Molybdopterin biosynthesis in Mesorhizobium neociceri

Class: Cofactor biosynthesis. Proteins placed by automatic annotation (unreviewed entries).

Member: molybdopterin synthase (EC 2.8.1.12). Genes: H0241_18465 (A0A838B829)
  2 [molybdopterin-synthase sulfur-carrier protein]-C-terminal-Gly-aminoethanethioate + cyclic pyranopterin phosphate + H2O = molybdopterin + 2 [molybdopterin-synthase sulfur-carrier protein]-C-terminal Gly-Gly + 2 H(+) [RHEA:26333]
Member: molybdopterin molybdotransferase (EC 2.10.1.1). Genes: H0241_08760 (A0A838B0I2)
  adenylyl-molybdopterin + molybdate = Mo-molybdopterin + AMP + H(+) [RHEA:35047]
Member: GTP 3',8-cyclase (EC 4.1.99.22). Genes: moaA (H0241_08510, A0A838B0D6)
  GTP + AH2 + S-adenosyl-L-methionine = (8S)-3',8-cyclo-7,8-dihydroguanosine 5'-triphosphate + 5'-deoxyadenosine + L-methionine + A + H(+) [RHEA:49576]
Member: cyclic pyranopterin monophosphate synthase (EC 4.6.1.17). Genes: moaC (H0241_08755, A0A838B2R5)
  (8S)-3',8-cyclo-7,8-dihydroguanosine 5'-triphosphate = cyclic pyranopterin phosphate + diphosphate [RHEA:49580]
Other members. Genes: moaB (H0241_14675, A0A838B5R8)
